A KEGG organism pathway
Organism: Halobacillus shinanisalinarum (Prokaryotes > Bacteria > Bacilli > Halobacillus)
Derived from the reference map by orthology, which does not show that the pathway is active here.

[Reaction sequence 1 (genes listed for only part of it)]
1) Phenylacetic acid => Phenylacetyl-CoA. ATP + Phenylacetic acid + CoA <=> AMP + Diphosphate + Phenylacetyl-CoA (R02539, EC 6.2.1.30). Catalysed by phenylacetate-CoA ligase: paaF (MUO14_18575).
2) Phenylacetyl-CoA => 2-(1,2-Epoxy-1,2-dihydrophenyl)acetyl-CoA. Phenylacetyl-CoA + Oxygen + NADPH + H+ <=> 2-(1,2-Epoxy-1,2-dihydrophenyl)acetyl-CoA + H2O + NADP+ (R09838, EC 1.14.13.149). Catalysed by ring-1,2-phenylacetyl-CoA epoxidase subunit PaaA: paaG (MUO14_18580); ring-1,2-phenylacetyl-CoA epoxidase subunit PaaB: paaB (MUO14_18585); ring-1,2-phenylacetyl-CoA epoxidase subunit PaaC: paaC (MUO14_18590); ring-1,2-phenylacetyl-CoA epoxidase subunit PaaD: paaJ (MUO14_18595).
3) 2-(1,2-Epoxy-1,2-dihydrophenyl)acetyl-CoA <=> 2-Oxepin-2(3H)-ylideneacetyl-CoA (R09837, EC 5.3.3.18). Catalysed by 2-(1,2-epoxy-1,2-dihydrophenyl)acetyl-CoA isomerase: MUO14_18610, MUO14_18895.
4) 2-Oxepin-2(3H)-ylideneacetyl-CoA => 3-Oxo-5,6-dehydrosuberyl-CoA semialdehyde. Reaction R09836. No gene is listed for this step.
5) 3-Oxo-5,6-dehydrosuberyl-CoA semialdehyde => 3-Oxo-5,6-dehydrosuberyl-CoA. Reaction R09820. No gene is listed for this step.
6) 3-Oxo-5,6-dehydrosuberyl-CoA => 5-Carboxy-2-pentenoyl-CoA. 3-Oxo-5,6-dehydrosuberyl-CoA + CoA <=> 5-Carboxy-2-pentenoyl-CoA + Acetyl-CoA (R09839, EC 2.3.1.223). Catalysed by 2-(1,2-epoxy-1,2-dihydrophenyl)acetyl-CoA isomerase: MUO14_18610, MUO14_18895.
7) 5-Carboxy-2-pentenoyl-CoA => (3S)-3-Hydroxyadipyl-CoA. 5-Carboxy-2-pentenoyl-CoA + H2O <=> (3S)-3-Hydroxyadipyl-CoA (R06942, EC 4.2.1.17). Catalysed by enoyl-CoA hydratase: MUO14_18605.
8) (3S)-3-Hydroxyadipyl-CoA => 3-Oxoadipyl-CoA. (3S)-3-Hydroxyadipyl-CoA + NAD+ <=> 3-Oxoadipyl-CoA + NADH + H+ (R06941, EC 1.1.1.157). Catalysed by 3-hydroxybutyryl-CoA dehydrogenase: MUO14_06520, MUO14_06535, MUO14_08695, MUO14_18620, MUO14_18870, MUO14_22700.
9) 3-Oxoadipyl-CoA => Succinyl-CoA. Reaction R00829. No gene is listed for this step.

[Further reactions]
  Phenylacetyl-CoA => Phenylacetic acid. Phenylacetyl-CoA + H2O <=> Phenylacetic acid + CoA (R09840, EC 3.1.2.-). Catalysed by acyl-CoA thioesterase: MUO14_18540.
  Phenylpyruvate <=> L-Phenylalanine. L-Phenylalanine + 2-Oxoglutarate <=> Phenylpyruvate + L-Glutamate (R00694, EC 2.6.1.1, 2.6.1.9). Catalysed by aspartate aminotransferase: MUO14_00650; histidinol-phosphate aminotransferase: hisC (MUO14_00780), hisC (MUO14_16375).
  D-Phenylalanine <=> Phenylpyruvate. D-Phenylalanine + 2-Oxoglutarate <=> Phenylpyruvate + D-Glutamate (R01582, EC 2.6.1.21). Catalysed by D-alanine transaminase: dat (MUO14_20030).
  2-Phenylacetamide => Phenylacetic acid. 2-Phenylacetamide + H2O <=> Phenylacetic acid + Ammonia (R02540, EC 3.5.1.4). Catalysed by amidase: MUO14_05780, MUO14_17785.
  Phenethylamine <=> Phenylacetaldehyde. Phenethylamine + Oxygen + H2O <=> Phenylacetaldehyde + Ammonia + Hydrogen peroxide (R02613, EC 1.4.3.4). Catalysed by monoamine oxidase: MUO14_21655.

This pathway is Phenylalanine metabolism - Halobacillus shinanisalinarum.
KEGG pathway hshi00360
Class: Metabolism > Amino acid metabolism
